A KEGG organism pathway
Organism: Halobacillus litoralis (Prokaryotes > Bacteria > Bacilli > Halobacillus)
Derived from the reference map by orthology, which does not show that the pathway is active here.

Reactions
L-Tryptophan => L-Formylkynurenine. L-Tryptophan + Oxygen <=> L-Formylkynurenine (R00678, EC 1.13.11.11). Catalysed by tryptophan 2,3-dioxygenase: kynA (HLI_13800).
L-Formylkynurenine => L-Kynurenine. L-Formylkynurenine + H2O <=> Formate + L-Kynurenine (R01959, EC 3.5.1.9). Catalysed by arylformamidase: kynB (HLI_13965).
3-Hydroxy-L-kynurenine => 3-Hydroxyanthranilate. 3-Hydroxy-L-kynurenine + H2O <=> 3-Hydroxyanthranilate + L-Alanine (R02668, EC 3.7.1.3). Catalysed by kynureninase: kynU (HLI_13970).
3-Hydroxyanthranilate => Cinnavalininate. 2 3-Hydroxyanthranilate + 4 Oxygen <=> Cinnavalininate + 2 Superoxide + 2 Hydrogen peroxide + 2 H+ (R02670, EC 1.11.1.21, 1.11.1.6). Catalysed by catalase: HLI_12985; catalase-peroxidase: katG (HLI_07675).
Indole-3-acetaldehyde => Indole-3-acetate. Indole-3-acetaldehyde + NAD+ + H2O <=> Indole-3-acetate + NADH + H+ (R02678, EC 1.2.1.3). Catalysed by aldehyde dehydrogenase (NAD+): HLI_06690, HLI_15475, HLI_19650.
L-Tryptophan => Indolepyruvate. L-Tryptophan + H2O + Oxygen <=> Indolepyruvate + Ammonia + Hydrogen peroxide (R00677, EC 1.4.3.2). Catalysed by L-amino-acid oxidase: HLI_03585.
(Indol-3-yl)acetamide => Indole-3-acetate. (Indol-3-yl)acetamide + H2O <=> Indole-3-acetate + Ammonia (R03096, EC 3.5.1.4). Catalysed by amidase: HLI_13530.
L-Formylkynurenine => Formylanthranilate. L-Formylkynurenine + H2O <=> Formylanthranilate + L-Alanine (R03936, EC 3.7.1.3). Catalysed by kynureninase: kynU.
Formylanthranilate => Anthranilate. Formylanthranilate + H2O <=> Formate + Anthranilate (R00988, EC 3.5.1.9). Catalysed by arylformamidase: kynB.
L-Kynurenine => Anthranilate. L-Kynurenine + H2O <=> Anthranilate + L-Alanine (R00987, EC 3.7.1.3). Catalysed by kynureninase: kynU.
3-Hydroxykynurenamine => 4,8-Dihydroxyquinoline. 3-Hydroxykynurenamine + Oxygen <=> 4,8-Dihydroxyquinoline + Ammonia + Hydrogen peroxide (R04907, EC 1.4.3.4). Catalysed by monoamine oxidase: HLI_08570.
2-Oxoadipate => Glutaryl-CoA. 2-Oxoadipate + CoA + NAD+ <=> Glutaryl-CoA + CO2 + NADH + H+ (R01933, EC 1.2.1.-). Catalysed by dihydrolipoyl dehydrogenase: lpdA (HLI_02565), lpdA (HLI_19565); 2-oxoglutarate dehydrogenase E2 component (dihydrolipoamide succinyltransferase): HLI_05900.
Acetoacetyl-CoA => Acetyl-CoA. 2 Acetyl-CoA <=> CoA + Acetoacetyl-CoA (R00238, EC 2.3.1.9). Catalysed by acetyl-CoA C-acetyltransferase: HLI_14280, HLI_15820.
5-Hydroxy-N-formylkynurenine => 5-Hydroxykynurenine. 5-Hydroxy-N-formylkynurenine + H2O <=> 5-Hydroxykynurenine + Formate (R04911, EC 3.5.1.9). Catalysed by arylformamidase: kynB.
5-Hydroxykynurenamine => 4,6-Dihydroxyquinoline. 5-Hydroxykynurenamine + H2O + Oxygen <=> 4,6-Dihydroxyquinoline + Ammonia + Hydrogen peroxide + H2O (R04908, EC 1.4.3.4). Catalysed by monoamine oxidase: HLI_08570.
Serotonin => 5-Hydroxyindoleacetaldehyde. Serotonin + H2O + Oxygen <=> 5-Hydroxyindoleacetaldehyde + Ammonia + Hydrogen peroxide (R02908, EC 1.4.3.4). Catalysed by monoamine oxidase: HLI_08570.
5-Hydroxyindoleacetaldehyde => 5-Hydroxyindoleacetate. 5-Hydroxyindoleacetaldehyde + NAD+ + H2O <=> 5-Hydroxyindoleacetate + H+ + NADH (R04903, EC 1.2.1.3). Catalysed by aldehyde dehydrogenase (NAD+): HLI_06690, HLI_15475, HLI_19650.
Tryptamine => Indole-3-acetaldehyde. Tryptamine + H2O + Oxygen <=> Indole-3-acetaldehyde + Ammonia + Hydrogen peroxide (R02173, EC 1.4.3.4). Catalysed by monoamine oxidase: HLI_08570.

Name of this pathway: Tryptophan metabolism - Halobacillus litoralis
KEGG pathway hli00380
Class: Metabolism > Amino acid metabolism
